Organism: Synechococcus elongatus PCC 7942 FACHB-805, genome GCF_000012525.1 (Cyanobacteriota); 2 of 3 orthologous groups of one pathway present.

- ThrB, Homoserine kinase (COG0083; EC 2.7.1.39): SYNPCC7942_RS07365 (WP_011242429.1, 306 aa)
- ThrC, Threonine synthase (COG0498; EC 4.2.3.1): SYNPCC7942_RS09055 (WP_011244621.1, 430 aa), SYNPCC7942_RS13305 (WP_011243808.1, 366 aa)
Not found in this genome: SrkA (COG2334)

Pathway or system: Threonine biosynthesis.
